L-cysteine biosynthesis in Rubellimicrobium thermophilum DSM 16684

Class: Amino-acid biosynthesis. Proteins placed by automatic annotation (unreviewed entries).

Sub-pathway: L-cysteine from L-serine
Step 1 of 2: serine O-acetyltransferase (EC 2.3.1.30). Genes: ruthe_00661 (S9R5K3)
  L-serine + acetyl-CoA = O-acetyl-L-serine + CoA [RHEA:24560]
